# Other types of O-glycan biosynthesis - Papilio xuthus (Asian swallowtail)
KEGG pathway pxu00514
Organism: Papilio xuthus (Asian swallowtail) (Eukaryotes > Animals > Insects > Lepidoptera)
The steps and any description are KEGG's general ones. This genome's genes are matched to them by orthology.
Class: Metabolism > Glycan biosynthesis and metabolism

O-linked glycosylation is the attachment of monosaccharides to the hydroxyl groups of amino acids, mostly serine and threonine, and is found in eukaryotes, archaea and bacteria. O-glycans exhibit diverse types of modifications where the innermost monosaccharide is N-acetylgalactosamine (map00512), mannose in mammals (map00515), and others (this map) including N-acetylglucosamine, fucose, glucose, galactose, mannose in yeast and arabinose in plants.

Reactions
* UDP-alpha-D-galactose + Procollagen 5-hydroxy-L-lysine <=> UDP + 5-(D-Galactosyloxy)-L-lysine-procollagen (R03380, EC 2.4.1.50). Catalysed by collagen beta-1,O-galactosyltransferase: Cap-d3 (106126452).
* UDP-N-acetyl-D-galactosamine + [Protein]-L-serine <=> UDP + Tn antigen (R05907, EC 2.4.1.41). Catalysed by polypeptide N-acetylgalactosaminyltransferase: 106115487, 106123521, 106124647, 106126437, Pgant7 (106126680), Pgant5 (106126737), 106126828, 106127202.
* UDP-D-galactose + Tn antigen <=> UDP + Thomsen-Friedenreich antigen (R05908, EC 2.4.1.122). Catalysed by glycoprotein-N-acetylgalactosamine 3-beta-galactosyltransferase: C1GalTA (106127176).
* Dolichyl phosphate D-mannose + [Protein]-L-serine <=> Dolichyl phosphate + G13027 (R07620, EC 2.4.1.109). Catalysed by dolichyl-phosphate-mannose-protein mannosyltransferase: rt (106118371), twisted (106120381).
* UDP-D-xylose + G13051 <=> UDP + G03532 (R09290, EC 2.4.2.42). Catalysed by UDP-D-xylose:beta-D-glucoside alpha-1,3-D-xylosyltransferase: shams (106119949).
* GDP-L-fucose + [Protein]-L-serine <=> GDP + G13052 (R09295, EC 2.4.1.221). Catalysed by peptide-O-fucosyltransferase: pofut2 (106122812), pofut1 (106127694).
* UDP-N-acetyl-D-glucosamine + G13052 <=> UDP + G13053 (R09296, EC 2.4.1.222). Catalysed by fringe: Fng (106128246).
* UDP-N-acetyl-D-glucosamine + [Protein]-L-serine <=> UDP + G12573 (R09304, EC 2.4.1.255). Catalysed by protein O-GlcNAc transferase: sxc (106122096), 106126445; EGF domain-specific O-GlcNAc transferase: Eogt (106127485).
* UDP-D-glucose + [Protein]-L-serine <=> UDP + G13051 (R09315, EC 2.4.1.376). Catalysed by EGF-domain serine glucosyl/xylosyltransferase: 106117029.
* UDP-D-glucose + G13052 <=> UDP + G10981 (R09316, EC 2.4.1.-). Catalysed by UDP-glucose:O-linked fucose beta-1,3-glucosyltransferase: 106127245.

Other genes on the map
* FucTB (106119012): alpha-(1,3)-fucosyltransferase 10 isoform X1 [K09669; EC 2.4.1.221]
